Organism: Selaginella moellendorffii
Source: MapMan bin assignment (PLAZA 5.0)

Proton-translocating (2):
SMO200G0125, SMO364G0617

MapMan bin: Solute transport > primary active transport > P-type ATPase superfamily > P3 family
Identifier: 24.1.2.3
Parent bin: Solute transport > primary active transport > P-type ATPase superfamily
Child terms with annotated genes: Solute transport > primary active transport > P-type ATPase superfamily > P3 family > P3A-type proton-translocating ATPase (AHA) (2)
